Flp/Tad pili in endosymbiont of unidentified scaly snail isolate Monju

Genome GCF_000801295.1 (Gammaproteobacteria); 1 of 12 orthologous groups present.

- TadD, Flp/Tad pilus assembly pilotin TadD, contains TPR repeats (COG5010): EBS_RS00825 (WP_081999750.1, 587 aa), EBS_RS02005 (WP_043107065.1, 338 aa)
Not found in this genome: CpaA (COG4960), CpaB (COG3745), CpaC (COG4964), CpaE (COG4963), CpaF (COG4962), Flp (COG3847), RcpB (COG6008), TadB (COG4965), TadC (COG2064), TadE (COG4961), TadF (COG6007)
